Prephenate biosynthesis in Dyella marensis

Class: Metabolic intermediate biosynthesis. Proteins placed by automatic annotation (unreviewed entries).

Sub-pathway: prephenate from chorismate
Step 1 of 1: chorismate mutase (EC 5.4.99.5); prephenate dehydratase (EC 4.2.1.51). Genes: SAMN02799615_00926 (A0A1I2A558)
  chorismate = prephenate [RHEA:13897]
  prephenate + H(+) = 3-phenylpyruvate + CO2 + H2O [RHEA:21648]
